A KEGG organism pathway
Organism: Terrihabitans soli (Prokaryotes > Bacteria > Alphaproteobacteria > Terrihabitans)
Projected from a reference pathway through KEGG orthologs, so not all of it need apply to this organism.

## Reaction sequence 1 (genes listed for only part of it)
1) Malonyl-[acyl-carrier protein] => Malonyl-[acp] methyl ester. Reaction R09543. No gene is listed for this step.
2) Malonyl-[acp] methyl ester => 3-Ketoglutaryl-[acp] methyl ester. Malonyl-[acp] methyl ester + Malonyl-[acyl-carrier protein] <=> 3-Ketoglutaryl-[acp] methyl ester + CO2 + Acyl-carrier protein (R10115, EC 2.3.1.179, 2.3.1.41). Catalysed by 3-oxoacyl-[acyl-carrier-protein] synthase I: fabB (IZ6_00080); 3-oxoacyl-[acyl-carrier-protein] synthase II: fabF (IZ6_15830).
3) 3-Ketoglutaryl-[acp] methyl ester => 3-Hydroxyglutaryl-[acp] methyl ester. 3-Ketoglutaryl-[acp] methyl ester + NADPH + H+ <=> 3-Hydroxyglutaryl-[acp] methyl ester + NADP+ (R10116, EC 1.1.1.100). Catalysed by 3-oxoacyl-[acyl-carrier protein] reductase: IZ6_03460, IZ6_06490, fabG_1 (IZ6_06650), fabG_2 (IZ6_11690), fabG_3 (IZ6_11810), IZ6_12660, IZ6_13460, fabG_4 (IZ6_15810), IZ6_19760, IZ6_21650, IZ6_24330.
4) 3-Hydroxyglutaryl-[acp] methyl ester => Enoylglutaryl-[acp] methyl ester. 3-Hydroxyglutaryl-[acp] methyl ester <=> Enoylglutaryl-[acp] methyl ester + H2O (R10117, EC 4.2.1.59). Catalysed by 3-hydroxyacyl-[acyl-carrier-protein] dehydratase: fabZ (IZ6_15100).
5) Enoylglutaryl-[acp] methyl ester => Glutaryl-[acp] methyl ester. Enoylglutaryl-[acp] methyl ester + NADPH + H+ <=> Glutaryl-[acp] methyl ester + NADP+ (R10118, EC 1.3.1.10). Catalysed by enoyl-[acyl-carrier protein] reductase I: IZ6_00090, IZ6_09620.
6) Glutaryl-[acp] methyl ester => 3-Ketopimeloyl-[acp] methyl ester. Glutaryl-[acp] methyl ester + Malonyl-[acyl-carrier protein] <=> 3-Ketopimeloyl-[acp] methyl ester + CO2 + Acyl-carrier protein (R10119, EC 2.3.1.179, 2.3.1.41). Catalysed by 3-oxoacyl-[acyl-carrier-protein] synthase I: fabB; 3-oxoacyl-[acyl-carrier-protein] synthase II: fabF.
7) 3-Ketopimeloyl-[acp] methyl ester => 3-Hydroxypimeloyl-[acp] methyl ester. 3-Ketopimeloyl-[acp] methyl ester + NADPH + H+ <=> 3-Hydroxypimeloyl-[acp] methyl ester + NADP+ (R10120, EC 1.1.1.100). Catalysed by 3-oxoacyl-[acyl-carrier protein] reductase: IZ6_03460, IZ6_06490, fabG_1, fabG_2, fabG_3, IZ6_12660, IZ6_13460, fabG_4, IZ6_19760, IZ6_21650, IZ6_24330.
8) 3-Hydroxypimeloyl-[acp] methyl ester => Enoylpimeloyl-[acp] methyl ester. 3-Hydroxypimeloyl-[acp] methyl ester <=> Enoylpimeloyl-[acp] methyl ester + H2O (R10121, EC 4.2.1.59). Catalysed by 3-hydroxyacyl-[acyl-carrier-protein] dehydratase: fabZ.
9) Enoylpimeloyl-[acp] methyl ester => Pimeloyl-[acyl-carrier protein] methyl ester. Enoylpimeloyl-[acp] methyl ester + NADPH + H+ <=> Pimeloyl-[acyl-carrier protein] methyl ester + NADP+ (R10122, EC 1.3.1.10). Catalysed by enoyl-[acyl-carrier protein] reductase I: IZ6_00090, IZ6_09620.
10) Pimeloyl-[acyl-carrier protein] methyl ester => Pimeloyl-[acyl-carrier protein]. Reaction R09725. No gene is listed for this step.

## Further reactions
Biotin => Biotinyl-5'-AMP. ATP + Biotin <=> Diphosphate + Biotinyl-5'-AMP (R01074, EC 6.3.4.15). Catalysed by BirA family transcriptional regulator, biotin operon repressor / biotin---[acetyl-CoA-carboxylase] ligase: birA (IZ6_14900).
Biotinyl-5'-AMP => Holo-[carboxylase]. Biotinyl-5'-AMP + Apo-[carboxylase] <=> AMP + Holo-[carboxylase] (R05145, EC 6.3.4.15). Catalysed by BirA family transcriptional regulator, biotin operon repressor / biotin---[acetyl-CoA-carboxylase] ligase: birA.

Name of this pathway: Biotin metabolism - Terrihabitans soli
KEGG pathway tso00780
Class: Metabolism > Metabolism of cofactors and vitamins
